# Glycolysis / Gluconeogenesis - Alkalimarinus alittae
KEGG pathway alkm00010
Organism: Alkalimarinus alittae (Prokaryotes > Bacteria > other Gammaproteobacteria > Alkalimarinus)
The steps and any description are KEGG's general ones. This genome's genes are matched to them by orthology.
Class: Metabolism > Carbohydrate metabolism

Pyruvate oxidation, pyruvate => acetyl-CoA (module M00307, complete in this genome)
Step 1: Pyruvate + Thiamin diphosphate => 2-(alpha-Hydroxyethyl)thiamine diphosphate. Pyruvate + Thiamin diphosphate <=> 2-(alpha-Hydroxyethyl)thiamine diphosphate + CO2 (R00014, EC 1.2.4.1). Catalysed by pyruvate dehydrogenase E1 component: aceE (NKI27_03735).
Step 2: 2-(alpha-Hydroxyethyl)thiamine diphosphate + Enzyme N6-(lipoyl)lysine <=> [Dihydrolipoyllysine-residue acetyltransferase] S-acetyldihydrolipoyllysine + Thiamin diphosphate (R03270, EC 1.2.4.1). Catalysed by pyruvate dehydrogenase E1 component: aceE.
Step 3: [Dihydrolipoyllysine-residue acetyltransferase] S-acetyldihydrolipoyllysine <=> Acetyl-CoA + Enzyme N6-(dihydrolipoyl)lysine. Acetyl-CoA + Enzyme N6-(dihydrolipoyl)lysine <=> CoA + [Dihydrolipoyllysine-residue acetyltransferase] S-acetyldihydrolipoyllysine (R02569, EC 2.3.1.12). Catalysed by pyruvate dehydrogenase E2 component (dihydrolipoyllysine-residue acetyltransferase): aceF (NKI27_03740).
- Alternative to steps 1-3: Pyruvate => Acetyl-CoA. Pyruvate + CoA + NAD+ <=> Acetyl-CoA + CO2 + NADH + H+ (R00209, EC 1.2.1.104). Catalysed by pyruvate dehydrogenase E1 component: aceE; dihydrolipoyl dehydrogenase: NKI27_02795, lpdA (NKI27_08425); pyruvate dehydrogenase E2 component (dihydrolipoyllysine-residue acetyltransferase): aceF.
Step 4: Enzyme N6-(dihydrolipoyl)lysine <=> Enzyme N6-(lipoyl)lysine. Enzyme N6-(dihydrolipoyl)lysine + NAD+ <=> Enzyme N6-(lipoyl)lysine + NADH + H+ (R07618, EC 1.8.1.4). Catalysed by dihydrolipoyl dehydrogenase: NKI27_02795, lpdA.

Glycolysis (Embden-Meyerhof pathway), glucose => pyruvate (module M00001, partly present)
Step 1: alpha-D-Glucose => alpha-D-Glucose 6-phosphate. Reaction R01786 or R02189 or R09085. No gene is listed for this step.
Step 2: alpha-D-Glucose 6-phosphate <=> D-Fructose 6-phosphate (R13199, EC 5.3.1.9). Catalysed by glucose-6-phosphate isomerase: pgi (NKI27_17805).
Step 3: D-Fructose 6-phosphate => D-Fructose 1,6-bisphosphate. ATP + D-Fructose 6-phosphate <=> ADP + D-Fructose 1,6-bisphosphate (R00756, EC 2.7.1.11). Catalysed by ATP-dependent phosphofructokinase / diphosphate-dependent phosphofructokinase: NKI27_15490.
Step 4: D-Fructose 1,6-bisphosphate <=> Glycerone phosphate + D-Glyceraldehyde 3-phosphate (R01068, EC 4.1.2.13). Catalysed by fructose-bisphosphate aldolase, class II: fba (NKI27_15290).
Step 5: Glycerone phosphate <=> D-Glyceraldehyde 3-phosphate. D-Glyceraldehyde 3-phosphate <=> Glycerone phosphate (R01015, EC 5.3.1.1). Catalysed by triosephosphate isomerase (TIM): tpiA (NKI27_03615).
Step 6: D-Glyceraldehyde 3-phosphate <=> 3-Phospho-D-glyceroyl phosphate. D-Glyceraldehyde 3-phosphate + Orthophosphate + NAD+ <=> 3-Phospho-D-glyceroyl phosphate + NADH + H+ (R01061, EC 1.2.1.12). Catalysed by glyceraldehyde 3-phosphate dehydrogenase (phosphorylating): NKI27_11695.
Step 7: 3-Phospho-D-glyceroyl phosphate <=> 3-Phospho-D-glycerate. ATP + 3-Phospho-D-glycerate <=> ADP + 3-Phospho-D-glyceroyl phosphate (R01512, EC 2.7.2.3). Catalysed by phosphoglycerate kinase: NKI27_15295.
Step 8: 3-Phospho-D-glycerate <=> 2-Phospho-D-glycerate. 2-Phospho-D-glycerate <=> 3-Phospho-D-glycerate (R01518, EC 5.4.2.12). Catalysed by 2,3-bisphosphoglycerate-independent phosphoglycerate mutase: gpmM (NKI27_04600).
Step 9: 2-Phospho-D-glycerate <=> Phosphoenolpyruvate. 2-Phospho-D-glycerate <=> Phosphoenolpyruvate + H2O (R00658, EC 4.2.1.11). Catalysed by enolase 1/2/3: eno (NKI27_06310).
Step 10: Phosphoenolpyruvate => Pyruvate. Reaction R00200. No gene is listed for this step.

Further reactions
- Oxaloacetate => Phosphoenolpyruvate. ATP + Oxaloacetate <=> ADP + Phosphoenolpyruvate + CO2 (R00341, EC 4.1.1.49). Catalysed by phosphoenolpyruvate carboxykinase (ATP): NKI27_02035.
- alpha-D-Glucose 6-phosphate <=> beta-D-Glucose 6-phosphate (R02739, EC 5.3.1.9). Catalysed by glucose-6-phosphate isomerase: pgi.
- alpha-D-Glucose 6-phosphate <=> beta-D-Fructose 6-phosphate (R02740, EC 5.3.1.9). Catalysed by glucose-6-phosphate isomerase: pgi.
- D-Fructose 6-phosphate <=> D-Fructose 1,6-bisphosphate. Diphosphate + D-Fructose 6-phosphate <=> Orthophosphate + D-Fructose 1,6-bisphosphate (R00764, EC 2.7.1.90). Catalysed by ATP-dependent phosphofructokinase / diphosphate-dependent phosphofructokinase: NKI27_15490.
- Pyruvate <=> Phosphoenolpyruvate. ATP + Pyruvate + H2O <=> AMP + Phosphoenolpyruvate + Orthophosphate (R00199, EC 2.7.9.2). Catalysed by pyruvate, water dikinase: ppsA (NKI27_11545).
- Acetate => Acetyl-CoA. ATP + Acetate + CoA <=> AMP + Diphosphate + Acetyl-CoA (R00235, EC 6.2.1.1). Catalysed by acetyl-CoA synthetase: acs (NKI27_05235).
- Ethanol <=> Acetaldehyde. Ethanol + NAD+ <=> Acetaldehyde + NADH + H+ (R00754, EC 1.1.1.1). Catalysed by S-(hydroxymethyl)glutathione dehydrogenase / alcohol dehydrogenase: NKI27_10660.
- D-Glucose 1-phosphate <=> alpha-D-Glucose 6-phosphate (R00959, EC 5.4.2.2). Catalysed by phosphoglucomutase: pgm (NKI27_18495); phosphomannomutase / phosphoglucomutase: NKI27_16940.

Modules complete in this genome
- Pyruvate oxidation, pyruvate => acetyl-CoA (M00307)
